Heme O biosynthesis in Chitinophaga polysaccharea

Class: Porphyrin-containing compound metabolism. Proteins placed by automatic annotation (unreviewed entries).

Sub-pathway: heme O from protoheme
Step 1 of 1: heme o synthase (EC 2.5.1.141). Genes: ctaB (FHW36_101863, A0A561Q3J8)
  heme b + (2E,6E)-farnesyl diphosphate + H2O = Fe(II)-heme o + diphosphate [RHEA:28070]
